# Lipopolysaccharide biosynthesis - Aliarcobacter faecis
KEGG pathway afc00540
Organism: Aliarcobacter faecis (Prokaryotes > Bacteria > Campylobacterota > Aliarcobacter)
The steps and any description are KEGG's general ones. This genome's genes are matched to them by orthology.
Class: Metabolism > Glycan biosynthesis and metabolism

[KDO2-lipid A biosynthesis, Raetz pathway, LpxL-LpxM type (module M00060, partly present)]
Step 1: UDP-N-acetyl-alpha-D-glucosamine => UDP-3-O-(3-hydroxytetradecanoyl)-N-acetylglucosamine. (3R)-3-Hydroxytetradecanoyl-[acyl-carrier protein] + UDP-N-acetyl-alpha-D-glucosamine <=> Acyl-carrier protein + UDP-3-O-(3-hydroxytetradecanoyl)-N-acetylglucosamine (R04567, EC 2.3.1.129). Catalysed by UDP-N-acetylglucosamine acyltransferase: lpxA (AFAEC_0132).
Step 2: UDP-3-O-(3-hydroxytetradecanoyl)-N-acetylglucosamine => UDP-3-O-(3-hydroxytetradecanoyl)-D-glucosamine. UDP-3-O-(3-hydroxytetradecanoyl)-N-acetylglucosamine + H2O <=> UDP-3-O-(3-hydroxytetradecanoyl)-D-glucosamine + Acetate (R04587, EC 3.5.1.108). Catalysed by UDP-3-O-[3-hydroxymyristoyl] N-acetylglucosamine deacetylase: lpxC (AFAEC_2016).
Step 3: UDP-3-O-(3-hydroxytetradecanoyl)-D-glucosamine => UDP-2,3-bis(3-hydroxytetradecanoyl)glucosamine. UDP-3-O-(3-hydroxytetradecanoyl)-D-glucosamine + (3R)-3-Hydroxytetradecanoyl-[acyl-carrier protein] <=> UDP-2,3-bis(3-hydroxytetradecanoyl)glucosamine + Acyl-carrier protein (R04550, EC 2.3.1.191). Catalysed by UDP-3-O-[3-hydroxymyristoyl] glucosamine N-acyltransferase: lpxD (AFAEC_1276).
Step 4: UDP-2,3-bis(3-hydroxytetradecanoyl)glucosamine => Lipid X. UDP-2,3-bis(3-hydroxytetradecanoyl)glucosamine + H2O <=> UMP + Lipid X (R04549, EC 3.6.1.54). Catalysed by UDP-2,3-diacylglucosamine hydrolase: lpxH (AFAEC_1595).
Step 5: UDP-2,3-bis(3-hydroxytetradecanoyl)glucosamine + Lipid X => Lipid A disaccharide. UDP-2,3-bis(3-hydroxytetradecanoyl)glucosamine + Lipid X <=> UDP + Lipid A disaccharide (R04606, EC 2.4.1.182). Catalysed by lipid-A-disaccharide synthase: lpxB (AFAEC_0130).
Step 6: Lipid A disaccharide => 2,3,2'3'-Tetrakis(3-hydroxytetradecanoyl)-D-glucosaminyl-1,6-beta-D-glucosamine 1,4'-bisphosphate. ATP + Lipid A disaccharide <=> ADP + 2,3,2'3'-Tetrakis(3-hydroxytetradecanoyl)-D-glucosaminyl-1,6-beta-D-glucosamine 1,4'-bisphosphate (R04657, EC 2.7.1.130). Catalysed by tetraacyldisaccharide 4'-kinase: lpxK (AFAEC_1235).
Step 7: 2,3,2'3'-Tetrakis(3-hydroxytetradecanoyl)-D-glucosaminyl-1,6-beta-D-glucosamine 1,4'-bisphosphate => 3-Deoxy-D-manno-octulosonyl-lipid IV(A). 2,3,2'3'-Tetrakis(3-hydroxytetradecanoyl)-D-glucosaminyl-1,6-beta-D-glucosamine 1,4'-bisphosphate + CMP-3-deoxy-D-manno-octulosonate <=> 3-Deoxy-D-manno-octulosonyl-lipid IV(A) + CMP (R04658, EC 2.4.99.12). Catalysed by 3-deoxy-D-manno-octulosonic-acid transferase: kdtA (AFAEC_0356).
Step 8: 3-Deoxy-D-manno-octulosonyl-lipid IV(A) => KDO2-lipid IVA. 3-Deoxy-D-manno-octulosonyl-lipid IV(A) + CMP-3-deoxy-D-manno-octulosonate <=> KDO2-lipid IVA + CMP (R05074, EC 2.4.99.13). Catalysed by 3-deoxy-D-manno-octulosonic-acid transferase: kdtA.
Step 9: KDO2-lipid IVA => Lauroyl-KDO2-lipid IV(A). Reaction R05146. No gene is listed for this step.
Step 10: Lauroyl-KDO2-lipid IV(A) => KDO2-lipid A. Reaction R05075. No gene is listed for this step.

[Further reactions]
  1-Dephospho-KDO2-lipid A => 1-PEtN-KDO2-lipid A. Phosphatidylethanolamine + 1-Dephospho-KDO2-lipid A <=> Diacylglycerol + 1-PEtN-KDO2-lipid A (R12202, EC 2.7.8.43). Catalysed by lipid A ethanolaminephosphotransferase: AFAEC_0480.
  KDO2-lipid A => KDO2-lipid A 1-(2-aminoethyl diphosphate). Phosphatidylethanolamine + KDO2-lipid A <=> Diacylglycerol + KDO2-lipid A 1-(2-aminoethyl diphosphate) (R11555, EC 2.7.8.43). Catalysed by lipid A ethanolaminephosphotransferase: AFAEC_0480.
  KDO2-lipid A 1-(2-aminoethyl diphosphate) => KDO2-lipid A 1,4'-bis(2-aminoethyl diphosphate). Phosphatidylethanolamine + KDO2-lipid A 1-(2-aminoethyl diphosphate) <=> Diacylglycerol + KDO2-lipid A 1,4'-bis(2-aminoethyl diphosphate) (R11557, EC 2.7.8.43). Catalysed by lipid A ethanolaminephosphotransferase: AFAEC_0480.
  3-Deoxy-D-manno-octulosonyl-lipid IV(A) + CMP-3-deoxy-D-manno-octulosonate <=> Di[3-deoxy-D-manno-octulosonyl]-lipid IV(A) + CMP (R06285, EC 2.4.99.13). Catalysed by 3-deoxy-D-manno-octulosonic-acid transferase: kdtA.

[Other genes on the map]
  AFAEC_0457: lipid
  waaC (AFAEC_0456): heptosyltransferase I [K02841; EC 2.4.99.23]
  waaF (AFAEC_0479): heptosyltransferase II [K02843; EC 2.4.99.24]
  AFAEC_1690: sulfatase [K19353; EC 2.7.8.-]
